A KEGG organism pathway
Organism: Candidatus Bodocaedibacter vickermanii (Prokaryotes > Bacteria > Alphaproteobacteria > Bodocaedibacter)
Genes are placed on KEGG's reference pathway by orthology. The organism may not use every step.
Only part of this genome's gene assignments is listed here.

Reactions:
  L-Aspartate => 4-Phospho-L-aspartate. ATP + L-Aspartate <=> ADP + 4-Phospho-L-aspartate (R00480, EC 2.7.2.4). Catalysed by aspartate kinase: lysC (CPBP_00994).
  4-Phospho-L-aspartate => L-Aspartate 4-semialdehyde. L-Aspartate 4-semialdehyde + Orthophosphate + NADP+ <=> 4-Phospho-L-aspartate + NADPH + H+ (R02291, EC 1.2.1.11). Catalysed by aspartate-semialdehyde dehydrogenase: asd2 (CPBP_00053).
  Glycine <=> L-Serine. 5,10-Methylenetetrahydrofolate + Glycine + H2O <=> Tetrahydrofolate + L-Serine (R00945, EC 2.1.2.1). Catalysed by glycine hydroxymethyltransferase: glyA (CPBP_00711).
  3-Phosphonooxypyruvate <=> O-Phospho-L-serine. O-Phospho-L-serine + 2-Oxoglutarate <=> 3-Phosphonooxypyruvate + L-Glutamate (R04173, EC 2.6.1.52). Catalysed by phosphoserine aminotransferase: serC (CPBP_00783).
  Dihydrolipoylprotein => Lipoylprotein. Dihydrolipoylprotein + NAD+ <=> Lipoylprotein + NADH + H+ (R03815, EC 1.8.1.4). Catalysed by dihydrolipoyl dehydrogenase: lpd3 (CPBP_00904), CPBP_01068.
  L-Serine <=> D-Serine (R00589, EC 5.1.1.10). Catalysed by amino-acid racemase: racX (CPBP_00294).
  L-Serine => Phosphatidylserine. CDP-diacylglycerol + L-Serine <=> CMP + Phosphatidylserine (R01800, EC 2.7.8.8). Catalysed by CDP-diacylglycerol---serine O-phosphatidyltransferase: CPBP_00286.
  2-Phospho-D-glycerate <=> 3-Phospho-D-glycerate (R01518, EC 5.4.2.12). Catalysed by 2,3-bisphosphoglycerate-independent phosphoglycerate mutase: gpmI (CPBP_00318).

This pathway is Glycine, serine and threonine metabolism - Candidatus Bodocaedibacter vickermanii.
KEGG pathway pbal00260
Class: Metabolism > Amino acid metabolism

Serine is derived from 3-phospho-D-glycerate, an intermediate of glycolysis, and glycine is derived from serine. Threonine is an essential amino acid, which animals cannot synthesize. In bacteria and plants, threonine is derived from aspartate.
